Organism: Ustilago hordei. Proteins placed by automatic annotation (unreviewed entries).

Sub-pathway: L-histidine from 5-phospho-alpha-D-ribose 1-diphosphate
Step 1 of 9: ATP phosphoribosyltransferase (EC 2.4.2.17). Genes: UHOR_08551 (I2FQD9)
  1-(5-phospho-beta-D-ribosyl)-ATP + diphosphate = 5-phospho-alpha-D-ribose 1-diphosphate + ATP [RHEA:18473]
Step 3 of 9: phosphoribosyl-AMP cyclohydrolase (EC 3.5.4.19); phosphoribosyl-ATP diphosphatase (EC 3.6.1.31); histidinol dehydrogenase (EC 1.1.1.23). Genes: UHOR_06017 (I2FPW5)
  1-(5-phospho-beta-D-ribosyl)-5'-AMP + H2O = 1-(5-phospho-beta-D-ribosyl)-5-[(5-phospho-beta-D-ribosylamino)methylideneamino]imidazole-4-carboxamide [RHEA:20049]
  1-(5-phospho-beta-D-ribosyl)-ATP + H2O = 1-(5-phospho-beta-D-ribosyl)-5'-AMP + diphosphate + H(+) [RHEA:22828]
  L-histidinol + 2 NAD(+) + H2O = L-histidine + 2 NADH + 3 H(+) [RHEA:20641]
Step 4 of 9: 1-(5-phosphoribosyl)-5-[(5-phosphoribosylamino)methylideneamino]imidazole-4-carboxamide isomerase (EC 5.3.1.16). Genes: UHOR_08812 (I2FPD4)
  1-(5-phospho-beta-D-ribosyl)-5-[(5-phospho-beta-D-ribosylamino)methylideneamino]imidazole-4-carboxamide = 5-[(5-phospho-1-deoxy-D-ribulos-1-ylimino)methylamino]-1-(5-phospho-beta-D-ribosyl)imidazole-4-carboxamide [RHEA:15469]
Step 5 of 9: imidazole glycerol-phosphate synthase (EC 4.3.2.10); glutaminase (EC 3.5.1.2). Genes: UHOR_05863 (I2FUM7)
  5-[(5-phospho-1-deoxy-D-ribulos-1-ylimino)methylamino]-1-(5-phospho-beta-D-ribosyl)imidazole-4-carboxamide + L-glutamine = D-erythro-1-(imidazol-4-yl)glycerol 3-phosphate + 5-amino-1-(5-phospho-beta-D-ribosyl)imidazole-4-carboxamide + L-glutamate + H(+) [RHEA:24793]
  L-glutamine + H2O = L-glutamate + NH4(+) [RHEA:15889]
Step 6 of 9: imidazoleglycerol-phosphate dehydratase (EC 4.2.1.19). Genes: UHOR_01693 (I2G6A4)
  D-erythro-1-(imidazol-4-yl)glycerol 3-phosphate = 3-(imidazol-4-yl)-2-oxopropyl phosphate + H2O [RHEA:11040]
Step 8 of 9: histidinol-phosphatase (EC 3.1.3.15). Genes: UHOR_05514 (I2FXC4)
  L-histidinol phosphate + H2O = L-histidinol + phosphate [RHEA:14465]

Pathway: L-histidine biosynthesis (amino-acid biosynthesis) in Ustilago hordei.
